# Cell cycle - yeast - Sclerotinia sclerotiorum
KEGG pathway ssl04111
Organism: Sclerotinia sclerotiorum (Eukaryotes > Fungi > Ascomycetes > Leotiomycetes)
Genes are placed on KEGG's reference pathway by orthology. The organism may not use every step.
Class: Cellular Processes > Cell growth and death

Mitotic cell cycle progression is accomplished through a reproducible sequence of events, DNA replication (S phase) and mitosis (M phase) separated temporally by gaps (G1 and G2 phases). G1, S, and G2 phases are collectively known as interphase. In yeast Cdc28 is the catalytic subunit of the cyclin-dependent kinase (CDK). At G1 phase Cdc28 associates with G1-cyclins Cln1 to Cln3, while B-type cyclins Clb1 to Clb6 regulate Cdc28 during S, G2, and M phases. Cln3/Cdc28 activity is required for cells to pass through 'start', the commitment point in G1. When Cln3/Cdc28 accumulates more than a certain threshold, SBF (Swi4/Swi6) and MBF (Mbp1/Swi6) are activated, promoting transcription of Cln1, Cln2, and other genes required for S-phase progression. Cln1 and Cln2 interacting with Cdc28 promote activation of B-type cyclin associated CDK, which drives DNA replication and entry into mitosis. Specifically, Cdc28 association with Clb2 and Clb1 promotes entry into mitosis. Cells suffering from DNA damage, spindle misorientation, or spindle assembly defect do not undergo the metaphase-anaphase transition for chromosome segregation and fail to exit from mitosis. The spindle assembly checkpoint activates Mad2, which in turn prevents chromosome segregation by inhibiting degradation of the securin Pds1. Moreover, Pds1 is phosphorylated and stabilized in response to DNA damage in a Chk1-dependent manner. The spindle checkpoint is also involved in the Cdc14 release from the nucleolus. Cdc14 dephosphorylates Swi5, Sic1, and Cdh1, leading to inhibition of Cdc28 and degradation of cyclin required for mitotic exit.

[Interactions and regulation (reference wiring, genes placed by orthology)]
- SS1G_01433 [TTK] activates SS1G_07595 [MAD1] by phosphorylation.
- SS1G_07595 [MAD1] dissociates from the complex of SS1G_10620 [MAD2] + SS1G_05727 [CDC20].
- The complex of SS1G_10620 [MAD2] + SS1G_05727 [CDC20] activates the complex of SS1G_10620 [MAD2] + SS1G_05727 [CDC20] + SS1G_08509 [BUB3].
- The complex of SS1G_10620 [MAD2] + SS1G_05727 [CDC20] + SS1G_08509 [BUB3] inhibits the complex of SS1G_11926 [APC1] group (SS1G_11926 [APC1], SS1G_07545 [APC2], SS1G_09697 [APC3], SS1G_07126 [APC4], SS1G_04000 [APC5], SS1G_02017 [APC6], SS1G_10059 [APC10], SS1G_13018 [APC11]) + SS1G_05727 [CDC20].
- The complex of SS1G_11926 [APC1] group + SS1G_05727 [CDC20] inhibits SS1G_07185 [CDH1] by ubiquitination.
- SS1G_05802 [HRAD1] binds SS1G_01760 [HRAD17].
- The complex of SS1G_00543 [SKP1]/SS1G_07592 [CUL1]/SS1G_00027 [RBX1] + SS1G_09627 [CDC4]/SS1G_11644 [CDC4] inhibits SS1G_04516 [CDC6] by ubiquitination.
- SS1G_04516 [CDC6] binds SS1G_06914 [ORC1] group (SS1G_06914 [ORC1], SS1G_00630 [ORC2], SS1G_04444 [ORC3], SS1G_09927 [ORC4], SS1G_07786 [ORC5], SS1G_02484 [ORC6]).
- SS1G_06914 [ORC1] group binds SS1G_07673 [MCM5] group (SS1G_07673 [MCM5], SS1G_12751 [MCM7], SS1G_01278 [MCM4], SS1G_01022 [MCM2], SS1G_13330 [MCM3], SS1G_13854 [MCM6]).
- The complex of SS1G_13275 [BUB1] + SS1G_08509 [BUB3] activates SS1G_05727 [CDC20] by phosphorylation.
- SS1G_08509 [BUB3] activates the complex of SS1G_10620 [MAD2] + SS1G_05727 [CDC20] + SS1G_08509 [BUB3].
- SS1G_04069 [CHEK2] inhibits SS1G_00575 [RFX1_2_3], SS1G_10304 [SSN6] and SS1G_08963 [TUP1].
- SS1G_02296 [CDC28] activates SS1G_08195 [SWI6] by phosphorylation.
- SS1G_02296 [CDC28] acts indirectly on the complex of SS1G_07226 [PHO85] + SS1G_00323 [PCL1].
- SS1G_02296 [CDC28] activates SS1G_08195 [SWI6] by phosphorylation.
- SS1G_02296 [CDC28] activates SS1G_04516 [CDC6] by phosphorylation.
- SS1G_09897 [MIH1] activates SS1G_02296 [CDC28] by dephosphorylation.
- SS1G_05643 [CKS1] binds SS1G_02296 [CDC28].
- SS1G_07342 [ESP1] inhibits the complex of SS1G_06422 [SMC3] + SS1G_07130 [SMC1] + SS1G_09884 [SCC1] + SS1G_11465 [STAG1_2].
- SS1G_14225 [BUB2] inhibits SS1G_00049 [TEM1].
- SS1G_10215 [PHO81] inhibits SS1G_07226 [PHO85].
- SS1G_10215 [PHO81] is linked to Orthophosphate (relation type not given).
- SS1G_03024 [CDC45] binds SS1G_07673 [MCM5] group.
- The complex of SS1G_02275 [DBF4] + SS1G_11138 [CDC7] activates SS1G_07673 [MCM5] group by phosphorylation.
- The complex of SS1G_00543 [SKP1]/SS1G_07592 [CUL1]/SS1G_00027 [RBX1] + SS1G_06351 [MET30] inhibits SS1G_04996 [SWE1] by ubiquitination.
- SS1G_04996 [SWE1] inhibits the complex of SS1G_02296 [CDC28] + SS1G_06752 [CLB2] by phosphorylation.
- The complex of SS1G_02296 [CDC28] + SS1G_06752 [CLB2] inhibits SS1G_11942 [SWI5] by phosphorylation.
- SS1G_11942 [SWI5] induces expression of SS1G_07226 [PHO85].
- The complex of SS1G_05253 [HSL1] + SS1G_02372 [PRMT5] inhibits SS1G_04996 [SWE1] by phosphorylation.
- The complex of SS1G_11926 [APC1] group + SS1G_07185 [CDH1] inhibits SS1G_06752 [CLB2] by ubiquitination.
- The complex of SS1G_05114 [DBF2] + SS1G_05366 [MOB1] activates SS1G_12669 [CDC14] by phosphorylation.
- SS1G_12669 [CDC14] activates SS1G_07185 [CDH1] and SS1G_11942 [SWI5] by dephosphorylation.

[Genes]
- SS1G_02296: cell division control protein 2 [K04563; EC 2.7.11.22]
- SS1G_08195: hypothetical protein [K06648]
- SS1G_01053: hypothetical protein [K06647]
- SS1G_04516: hypothetical protein [K02213]
- SS1G_06914: hypothetical protein [K02603]
- SS1G_00630: hypothetical protein [K02604]
- SS1G_04444: hypothetical protein [K02605]
- SS1G_09927: hypothetical protein [K02606]
- SS1G_07786: hypothetical protein [K02607]
- SS1G_02484: hypothetical protein [K02608]
- SS1G_01022: hypothetical protein [K02540; EC 5.6.2.3]
- SS1G_13330: conserved hypothetical protein [K02541; EC 5.6.2.3]
- SS1G_01278: hypothetical protein [K02212; EC 5.6.2.3]
- SS1G_07673: hypothetical protein [K02209; EC 5.6.2.3]
- SS1G_13854: hypothetical protein [K02542; EC 5.6.2.3]
- SS1G_12751: conserved hypothetical protein [K02210; EC 5.6.2.3]
- SS1G_11138: hypothetical protein [K02214; EC 2.7.11.1]
- SS1G_02275: hypothetical protein [K02309]
- SS1G_03024: hypothetical protein [K06628]
- SS1G_05588: hypothetical protein [K12412]
- SS1G_11866: mitogen-activated protein kinase [K04371; EC 2.7.11.24]
- SS1G_11926: hypothetical protein [K03348]
- SS1G_07545: hypothetical protein [K03349]
- SS1G_09697: hypothetical protein [K03350]
- SS1G_07126: hypothetical protein [K03351]
- SS1G_04000: hypothetical protein [K03352]
- SS1G_02017: hypothetical protein [K03353]
- SS1G_10059: hypothetical protein [K03357]
- SS1G_13018: hypothetical protein [K03358]
- SS1G_05727: hypothetical protein [K03363]
- SS1G_00543: SCF complex subunit Skp1 [K03094]
- SS1G_07592: hypothetical protein [K03347]
- SS1G_00027: RING-box protein 1 [K03868; EC 2.3.2.32]
- SS1G_07238: hypothetical protein [K03360]
- SS1G_09627: hypothetical protein [K03361]
- SS1G_11644: hypothetical protein [K03361]
- SS1G_00323: hypothetical protein [K06656]
- SS1G_07226: negative regulator of the PHO system [K06655; EC 2.7.11.22]
- SS1G_10215: hypothetical protein [K06653]
- SS1G_11572: hypothetical protein [K06659]
- SS1G_01433: hypothetical protein [K08866; EC 2.7.12.1]
- SS1G_07595: hypothetical protein [K06679]
- SS1G_10620: hypothetical protein [K02537]
- SS1G_13275: hypothetical protein [K02178; EC 2.7.11.1]
- SS1G_08509: hypothetical protein [K02180]
- SS1G_11045: hypothetical protein [K02307]
- SS1G_12179: hypothetical protein [K02216; EC 2.7.11.1]
- SS1G_07342: hypothetical protein [K02365; EC 3.4.22.49]
- SS1G_07871: hypothetical protein [K04354]
- SS1G_08489: serine/threonine protein phosphatase PP2A catalytic subunit [K04382; EC 3.1.3.16]
- SS1G_07119: protein phosphatase PP2A regulatory subunit [K03456]
- SS1G_14225: hypothetical protein [K02179]
- SS1G_00049: hypothetical protein [K06682]
- SS1G_05114: hypothetical protein [K06684; EC 2.7.11.-]
- SS1G_05366: conserved hypothetical protein [K06685]
- SS1G_12669: hypothetical protein [K06639; EC 3.1.3.16, 3.1.3.48]
- SS1G_11942: hypothetical protein [K09202]
- SS1G_07185: conserved hypothetical protein [K03364]
- SS1G_06752: hypothetical protein [K23469]
- SS1G_09897: hypothetical protein [K02555; EC 3.1.3.48]
- SS1G_05643: cyclin-dependent kinases regulatory subunit [K02219]
- SS1G_04996: hypothetical protein [K03114; EC 2.7.11.1]
- SS1G_06351: hypothetical protein [K10259]
- SS1G_00874: hypothetical protein [K18669; EC 2.7.12.1]
- SS1G_05253: hypothetical protein [K02515; EC 2.7.11.-]
- SS1G_02372: hypothetical protein [K02516; EC 2.1.1.320]
- SS1G_05802: hypothetical protein [K02830; EC 3.1.11.2]
- SS1G_01760: hypothetical protein [K06662]
- SS1G_04979: hypothetical protein [K11272]
- SS1G_04069: hypothetical protein [K06641; EC 2.7.11.1]
- SS1G_00575: hypothetical protein [K09173]
- SS1G_10304: hypothetical protein [K06665]
- SS1G_08963: hypothetical protein [K06666]
- SS1G_07130: hypothetical protein [K06636]
- SS1G_06422: hypothetical protein [K06669]
- SS1G_09884: hypothetical protein [K06670]
- SS1G_11465: hypothetical protein [K06671]
- SS1G_08334: hypothetical protein [K06672]
- SS1G_09753: hypothetical protein [K06674]
- SS1G_11025: hypothetical protein [K06675]
- SS1G_12742: hypothetical protein [K06676]
- SS1G_11137: hypothetical protein [K06677]
- SS1G_07693: hypothetical protein [K06678]

[Compounds on the reference map, across all species]
Orthophosphate; 3',5'-Cyclic AMP

[Related pathways]
- Ubiquitin mediated proteolysis
